Betaine biosynthesis via choline pathway in Zizania palustris

Class: Amine and polyamine biosynthesis. Proteins placed by automatic annotation (unreviewed entries).

Sub-pathway: betaine aldehyde from choline (monooxygenase route)
Step 1 of 1: choline monooxygenase (EC 1.14.15.7). Genes: GUJ93_ZPchr0006g44611 (A0A8J5VWI2)
  choline + 2 reduced [2Fe-2S]-[ferredoxin] + O2 + 2 H(+) = betaine aldehyde hydrate + 2 oxidized [2Fe-2S]-[ferredoxin] + H2O [RHEA:17769]
